A KEGG organism pathway
Organism: Oncorhynchus tshawytscha (Chinook salmon) (Eukaryotes > Animals > Fishes > other Teleostei)
The steps and any description are KEGG's general ones. This genome's genes are matched to them by orthology.

## Genes
  112256866: tyrosine-protein kinase receptor TYRO3 isoform X1 [K05116; EC 2.7.10.1]
  112261583: tyrosine-protein kinase receptor TYRO3-like isoform X1 [K05116; EC 2.7.10.1]
  112225968: prohibitin [K17080]
  112258625: prohibitin [K17080]
  havcr2 (112258310): hepatitis A virus cellular receptor 1 [K20413]
  112216169: matrix remodeling-associated protein 8 isoform X1 [K24402]
  mxra8b (112221923): matrix remodeling-associated protein 8b isoform X1 [K24402]
  112254517: matrix remodeling-associated protein 8 isoform X2 [K24402]

This pathway is Virion - Flavivirus and Alphavirus - Oncorhynchus tshawytscha (Chinook salmon).
KEGG pathway otw03264
Class: Genetic Information Processing > Information processing in viruses
